(S)-allantoin degradation in Pseudomonas syringae pv. tomato str. DC3000

Class: Nitrogen metabolism. Proteins placed by automatic annotation (unreviewed entries).

Sub-pathway: (S)-ureidoglycolate from allantoate (aminidohydrolase route)
Step 1 of 1: allantoicase (EC 3.5.3.4). Genes: alc (E0A8N4)
  allantoate + H2O = (S)-ureidoglycolate + urea [RHEA:11016]
